AGORA2 Thermus scotoductus SA 01: Exchange/demand reaction
Organism: Thermus scotoductus SA 01
101 reactions and 100 genes.

1. Demand for ATP, Cytosolic (DM_atp_c_)
   ATP + Water -> ADP + proton + hydrogenphosphate  (cytosol)

2. DNA replication (dreplication)
   -> DNA replication  (cytosol)
   Genes: TSC_RS06710 and TSC_RS09930 and TSC_RS11165 and TSC_RS08925 and unknown gene and (TSC_RS02745 or TSC_RS07920) and unknown gene and TSC_RS11565 and unknown gene and TSC_RS02415 and TSC_RS11330 and (TSC_RS00010 or TSC_RS07840) and TSC_RS03505 and unknown genes and TSC_RS12245 and TSC_RS03475 and (TSC_RS07035 or TSC_RS00385) and TSC_RS00005 and unknown genes and TSC_RS08795 and TSC_RS01090

3. Protein biosynthesis (pbiosynthesis)
   -> Protein biosynthesis  (cytosol)
   Genes: unknown gene and TSC_RS11010 and TSC_RS10950 and TSC_RS10975 and TSC_RS06810 and TSC_RS07040 and TSC_RS04075 and TSC_RS06525 and unknown gene and TSC_RS11005 and TSC_RS08300 and TSC_RS12740 and TSC_RS07320 and TSC_RS08755 and TSC_RS12150 and TSC_RS02780 and TSC_RS10940 and unknown gene and TSC_RS11030 and unknown gene and TSC_RS10990 and TSC_RS11600 and TSC_RS11045 and TSC_RS11015 and (TSC_RS07565 or TSC_RS09275) and TSC_RS01970 and TSC_RS07560 and TSC_RS06530 and TSC_RS12260 and TSC_RS10905 and TSC_RS10235 and TSC_RS00880 and TSC_RS00885 and TSC_RS07060 and TSC_RS01505 and TSC_RS10400 and TSC_RS11000 and TSC_RS01500 and TSC_RS04745 and TSC_RS10880 and TSC_RS07655 and TSC_RS10995 and TSC_RS12265 and TSC_RS06790 and TSC_RS01100 and TSC_RS03760 and TSC_RS10900 and TSC_RS10895 and TSC_RS10890 and TSC_RS10965 and TSC_RS12055 and TSC_RS10980 and TSC_RS01095 and TSC_RS10985 and TSC_RS00875 and TSC_RS09140 and TSC_RS10945 and TSC_RS11050 and TSC_RS02895 and TSC_RS11020 and TSC_RS06440 and TSC_RS10930 and TSC_RS00745 and TSC_RS10395 and TSC_RS00855 and TSC_RS10245 and TSC_RS10970 and TSC_RS10960 and TSC_RS12580 and TSC_RS07600 and TSC_RS10935 and TSC_RS11025 and TSC_RS01085 and TSC_RS10955 and TSC_RS11970 and TSC_RS04555 and TSC_RS04070

4. RNA transcription (rtranscription)
   -> RNA transcription  (cytosol)
   Genes: unknown genes and TSC_RS06795 and TSC_RS04500 and TSC_RS02080 and unknown gene and TSC_RS03450 and unknown gene and TSC_RS10885 and unknown gene and TSC_RS02810 and TSC_RS02085

Boundary reactions, cytosol, leaves the system: 4-Hydroxy-benzyl alcohol; 5-Methylthio-D-ribose.

Boundary reactions, cytosol, both ways: 4,5-dihydroxy-2,3-pentanedione; Produced biomass; Peptidoglycan polymer (n-1 subunits).

Boundary reactions, extracellular space, both ways: meso-2,6-Diaminoheptanedioate; 5-Methylthioadenosine; Adenosylcobalamin; L-alanyl-L-aspartate; L-alanyl-L-glutamine; L-alanyl-L-glutamate; L-alanylglycine; L-alanyl-L-histidine; L-alanyl-L-leucine; L-alanyl-L-threonine; L-asparagine; arsenite; arsenate; Biotin; benzoate; Benzamide; calcium(2+); Cob(I)alamin; Cob(II)alamin; Cadmium; L-cysteinylglycine; Citrate; Chloride; Carbon dioxide; Co2+; cytosine; Cu2+; Gemcitabine; 2,2-Difluorodeoxyuridine; Fe2+; Fe3+; Folate; D-Fructose; Fumarate; D-Galactose; D-glucose; Glycine; Glycyl-L-asparagine; Glycyl-L-aspartate; Glycerol; Glycerol 3-phosphate; Gly-Cys; Glycyl-L-glutamine; Glycyl-L-glutamate; Glycylleucine; Glycyl-L-methionine; Glycylphenylalanine; Glycylproline; Glycyl-L-tyrosine; Guanosine; proton; Water; Hg2+; L-histidine; L-isoleucine; potassium; Lactulose; L-leucine; Maltose; Maltohexaose; maltotriose; mannotriose (beta-1,4); L-methionine; L-methionyl-L-alanine; magnesium; Mn2+; Menaquinone 7; Sodium; Ammonium; O2; octadecanoate (n-C18:0); oxalate(2-); Lead; L-phenylalanine; Protoheme; hydrogenphosphate; L-proline; Putrescine; Pyruvate; R406; R788 (Fostamatinib); Riboflavin; L-serine; Siroheme; sulfate; Spermidine; Succinate; Thiamin; Thymidine; Uridine; L-valine; Zinc.

Genes: TSC_RS06710, TSC_RS09930, TSC_RS11165, TSC_RS08925, TSC_RS02745, TSC_RS07920, TSC_RS11565, TSC_RS02415, TSC_RS11330, TSC_RS00010, TSC_RS07840, TSC_RS03505, TSC_RS12245, TSC_RS03475, TSC_RS07035, TSC_RS00385, TSC_RS00005, TSC_RS08795, TSC_RS01090, TSC_RS11010, TSC_RS10950, TSC_RS10975, TSC_RS06810, TSC_RS07040, TSC_RS04075, TSC_RS06525, TSC_RS11005, TSC_RS08300, TSC_RS12740, TSC_RS07320, TSC_RS08755, TSC_RS12150, TSC_RS02780, TSC_RS10940, TSC_RS11030, TSC_RS10990, TSC_RS11600, TSC_RS11045, TSC_RS11015, TSC_RS07565, TSC_RS09275, TSC_RS01970, TSC_RS07560, TSC_RS06530, TSC_RS12260, TSC_RS10905, TSC_RS10235, TSC_RS00880, TSC_RS00885, TSC_RS07060, TSC_RS01505, TSC_RS10400, TSC_RS11000, TSC_RS01500, TSC_RS04745, TSC_RS10880, TSC_RS07655, TSC_RS10995, TSC_RS12265, TSC_RS06790, TSC_RS01100, TSC_RS03760, TSC_RS10900, TSC_RS10895, TSC_RS10890, TSC_RS10965, TSC_RS12055, TSC_RS10980, TSC_RS01095, TSC_RS10985, TSC_RS00875, TSC_RS09140, TSC_RS10945, TSC_RS11050, TSC_RS02895, TSC_RS11020, TSC_RS06440, TSC_RS10930, TSC_RS00745, TSC_RS10395, TSC_RS00855, TSC_RS10245, TSC_RS10970, TSC_RS10960, TSC_RS12580, TSC_RS07600, TSC_RS10935, TSC_RS11025, TSC_RS01085, TSC_RS10955, TSC_RS11970, TSC_RS04555, TSC_RS04070, TSC_RS06795, TSC_RS04500, TSC_RS02080, TSC_RS03450, TSC_RS10885, TSC_RS02810, TSC_RS02085